Lipoprotein biosynthesis (signal peptide cleavage) in Thermotoga petrophila RKU-10

Class: Protein modification. Proteins placed by automatic annotation (unreviewed entries).

Other members. Genes: lspA (Tnap_0245, D2C5W4)
